Protein modification > phosphorylation > TKL protein kinase superfamily > MLK protein kinase families > protein kinase (MLK-II)
Triticum aestivum, MapMan bin assignment (PLAZA 5.0)

Identifier: 18.4.1.31.2
Parent bin: Protein modification > phosphorylation > TKL protein kinase superfamily > MLK protein kinase families

Genes assigned to this bin (3):
- LOC123149584 (E3 ubiquitin-protein ligase KEG)
- LOC123157205 (E3 ubiquitin-protein ligase KEG)
- LOC123163850 (E3 ubiquitin-protein ligase KEG)
